Pathway: Pyruvate metabolism - Scyliorhinus torazame (cloudy catshark)
KEGG pathway stoz00620
Organism: Scyliorhinus torazame (cloudy catshark) (Eukaryotes > Animals > other Vertebrates > Cartilaginous fishes)
The steps and any description are KEGG's general ones. This genome's genes are matched to them by orthology.
Only part of this genome's gene assignments is listed here.
Class: Metabolism > Carbohydrate metabolism

Reactions:
- Pyruvate + Thiamin diphosphate => 2-(alpha-Hydroxyethyl)thiamine diphosphate. Pyruvate + Thiamin diphosphate <=> 2-(alpha-Hydroxyethyl)thiamine diphosphate + CO2 (R00014, EC 1.2.4.1). Catalysed by pyruvate dehydrogenase E1 component subunit alpha: 140428088; pyruvate dehydrogenase E1 component subunit beta: pdhb (140388358).
- 2-(alpha-Hydroxyethyl)thiamine diphosphate + Enzyme N6-(lipoyl)lysine <=> [Dihydrolipoyllysine-residue acetyltransferase] S-acetyldihydrolipoyllysine + Thiamin diphosphate (R03270, EC 1.2.4.1). Catalysed by pyruvate dehydrogenase E1 component subunit alpha: 140428088; pyruvate dehydrogenase E1 component subunit beta: pdhb.
- Enzyme N6-(dihydrolipoyl)lysine <=> Enzyme N6-(lipoyl)lysine. Enzyme N6-(dihydrolipoyl)lysine + NAD+ <=> Enzyme N6-(lipoyl)lysine + NADH + H+ (R07618, EC 1.8.1.4). Catalysed by dihydrolipoyl dehydrogenase: dld (140388191).
- Oxaloacetate <=> (S)-Malate. (S)-Malate + NAD+ <=> Oxaloacetate + NADH + H+ (R00342, EC 1.1.1.37). Catalysed by malate dehydrogenase: mdh2 (140386664).
- Phosphoenolpyruvate => Pyruvate. ATP + Pyruvate <=> ADP + Phosphoenolpyruvate (R00200, EC 2.7.1.40). Catalysed by pyruvate kinase: 140404400.
- Acetate <=> Acetyl adenylate. ATP + Acetate <=> Diphosphate + Acetyl adenylate (R00316, EC 6.2.1.1). Catalysed by acetyl-CoA synthetase: acss2 (140428481).
- Acetyl adenylate <=> Acetyl-CoA. Acetyl adenylate + CoA <=> AMP + Acetyl-CoA (R00236, EC 6.2.1.1). Catalysed by acetyl-CoA synthetase: acss2.
- Acetyl-CoA => Malonyl-CoA. ATP + Acetyl-CoA + HCO3- <=> ADP + Orthophosphate + Malonyl-CoA (R00742, EC 6.4.1.2). Catalysed by acetyl-CoA carboxylase / biotin carboxylase 1: acaca (140386834).
- Phosphoenolpyruvate => Pyruvate. Nucleoside triphosphate + Pyruvate <=> NDP + Phosphoenolpyruvate (R02320, EC 2.7.1.40). Catalysed by pyruvate kinase: 140404400.
- (S)-Malate <=> Fumarate. (S)-Malate <=> Fumarate + H2O (R01082, EC 4.2.1.2). Catalysed by fumarate hydratase, class II: fh (140426550).
- (S)-Lactate <=> Pyruvate. (S)-Lactate + NAD+ <=> Pyruvate + NADH + H+ (R00703, EC 1.1.1.27). Catalysed by L-lactate dehydrogenase: 140388114.
- Acetaldehyde <=> Acetate. Acetaldehyde + NAD+ + H2O <=> Acetate + NADH + H+ (R00710, EC 1.2.1.3). Catalysed by aldehyde dehydrogenase (NAD+): aldh16a1 (140403981); aldehyde dehydrogenase family 7 member A1: aldh7a1 (140429497).
- Ethanol <=> Acetaldehyde. Ethanol + NAD+ <=> Acetaldehyde + NADH + H+ (R00754, EC 1.1.1.1). Catalysed by S-(hydroxymethyl)glutathione dehydrogenase / alcohol dehydrogenase: 140408293.
- (R)-Lactaldehyde <=> Methylglyoxal. (R)-Lactaldehyde + NAD+ <=> Methylglyoxal + NADH + H+ (R02527, EC 1.1.1.79). Catalysed by glyoxylate/hydroxypyruvate reductase: 140429689.
- (R)-S-Lactoylglutathione <=> Methylglyoxal. (R)-S-Lactoylglutathione <=> Glutathione + Methylglyoxal (R02530, EC 4.4.1.5). Catalysed by lactoylglutathione lyase: glo1 (140411178).
